Biotin metabolism in Actinomyces polynesiensis DSM 27066
Subsystem of AGORA2 Actinomyces polynesiensis DSM 27066, a genome-scale metabolic model of Actinomyces polynesiensis DSM 27066, version 2.01. It holds 3 reactions and 2 genes.

1. biotin-[acetyl-CoA-carboxylase] ligase, irreversible, EC 6.2.1.11, 6.3.4.9, 6.3.4.10, 6.3.4.11, 6.3.4.15
   Biotinyl-5-AMP + Diphosphate -> ATP + Biotin + H+  (cytosol)
   Genes: TA90_RS07940

2. Holocarboxylase Synthestase (Biotin Protein Ligase)
   Apocarboxylase (Lys residue) + Biotinyl-5-AMP -> AMP + Holocarboxylase (biotin covalent bound to Lys residue of apoC) + H+  (cytosol)
   Genes: TA90_RS07940

3. biotin-carboxyl-carrier-protein:carbon-dioxide ligase (ADP-forming)
   Holocarboxylase (biotin covalent bound to Lys residue of apoC) + ATP + Bicarbonate -> ADP + Carboxybiotin-carboxyl-carrier protein + H+ + phosphate  (cytosol)
   Genes: TA90_RS07935 and TA90_RS07935

Genes: TA90_RS07940, TA90_RS07935